Glycolysis in Pseudidiomarina donghaiensis

Class: Carbohydrate degradation. Proteins placed by automatic annotation (unreviewed entries).

Sub-pathway: D-glyceraldehyde 3-phosphate and glycerone phosphate from D-glucose
Step 2 of 4: glucose-6-phosphate isomerase (EC 5.3.1.9). Genes: pgi (CWE24_02020, A0A432XKT8)
  alpha-D-glucose 6-phosphate = beta-D-fructose 6-phosphate [RHEA:11816]
Step 3 of 4: 6-phosphofructokinase (EC 2.7.1.11). Genes: CWE24_09650 (A0A432XFM2)
  beta-D-fructose 6-phosphate + ATP = beta-D-fructose 1,6-bisphosphate + ADP + H(+) [RHEA:16109]
Step 4 of 4: fructose-bisphosphate aldolase (EC 4.1.2.13). Genes: CWE24_08980 (A0A432XFP8)
  beta-D-fructose 1,6-bisphosphate = D-glyceraldehyde 3-phosphate + dihydroxyacetone phosphate [RHEA:14729]

Sub-pathway: D-glyceraldehyde 3-phosphate from glycerone phosphate
Step 1 of 1: triose-phosphate isomerase (EC 5.3.1.1). Genes: tpiA (CWE24_03250, A0A432XLG4)
  D-glyceraldehyde 3-phosphate = dihydroxyacetone phosphate [RHEA:18585]

Sub-pathway: pyruvate from D-glyceraldehyde 3-phosphate
Step 2 of 5: phosphoglycerate kinase (EC 2.7.2.3). Genes: pgk (CWE24_08975, A0A432XFB0)
  (2R)-3-phosphoglycerate + ATP = (2R)-3-phospho-glyceroyl phosphate + ADP [RHEA:14801]
Step 3 of 5: phosphoglycerate mutase (2,3-diphosphoglycerate-dependent) (EC 5.4.2.11); phosphoglycerate mutase (2,3-diphosphoglycerate-independent) (EC 5.4.2.12). Genes: gpmI (CWE24_00385, A0A432XJV8)
  (2R)-2-phosphoglycerate = (2R)-3-phosphoglycerate [RHEA:15901]
Step 4 of 5: phosphopyruvate hydratase (EC 4.2.1.11). Genes: eno (CWE24_04765, A0A432XM54)
  (2R)-2-phosphoglycerate = phosphoenolpyruvate + H2O [RHEA:10164]
Step 5 of 5: pyruvate kinase (EC 2.7.1.40). Genes: pyk (CWE24_05355, A0A432XMI6)
  pyruvate + ATP = phosphoenolpyruvate + ADP + H(+) [RHEA:18157]
